Organism: Tigriopus californicus. Proteins placed by automatic annotation (unreviewed entries).

Other members. Genes: TCAL_01840 (A0A553NDA4)

Pathway: phosphatidylcholine biosynthesis (phospholipid metabolism) in Tigriopus californicus.
